Clusters of the STRING functional association network
Organism: Oryza barthii

Mixed, incl. NAF domain, and Calcium-binding protein KIC/PBP1/KRP1: A0A0D3EPW0, A0A0D3EQV0, A0A0D3EYN8, A0A0D3EYT1, A0A0D3EYT2, A0A0D3EYT3, A0A0D3FI97, A0A0D3G5W7, A0A0D3G671, A0A0D3G9Q8, A0A0D3GK13, A0A0D3GVT2, A0A0D3H7Q4
Caffeate O-methyltransferase activity, and 4-coumarate-CoA ligase activity: A0A0D3F7N9, A0A0D3FSL3, A0A0D3GWI2, A0A0D3HSE3, A0A0D3HT15
EF-hand, calcium binding motif: A0A0D3EYN8, A0A0D3EYT3, A0A0D3G5W7, A0A0D3G671, A0A0D3GVT2
Flavonoid biosynthetic process: A0A0D3ENW0, A0A0D3ERK5, A0A0D3FAX5, A0A0D3FGF8, A0A0D3FIU3, A0A0D3FQP6, A0A0D3FRR7, A0A0D3FUR5, A0A0D3G0R1, A0A0D3G197, A0A0D3G3M7, A0A0D3GBR3, A0A0D3GDQ2, A0A0D3GMA1, A0A0D3GT44, A0A0D3GT72, A0A0D3HC68, A0A0D3HC70, A0A0D3HHG4, A0A0D3HMJ2, A0A0D3HQN3
Mixed, incl. Flavonoid 3-monooxygenase activity, and Chalcone isomerase activity: A0A0D3ERK5, A0A0D3FAX5, A0A0D3FIU3, A0A0D3FQP6, A0A0D3FRR7, A0A0D3G197, A0A0D3GBR3, A0A0D3HC68, A0A0D3HC70, A0A0D3HQN3
Flavonoid 3-monooxygenase activity, and Chalcone--flavonone isomerase: A0A0D3ERK5, A0A0D3FQP6, A0A0D3G197, A0A0D3HC68, A0A0D3HC70
Mixed, incl. Anthocyanidin 3-O-glucosyltransferase activity, and Anthocyanidin reductase activity: A0A0D3ENW0, A0A0D3FGF8, A0A0D3G0R1, A0A0D3GDQ2, A0A0D3GT72
Response to insect, and Glycoside hydrolase, family 28: A0A0D3EMU6, A0A0D3FB90, A0A0D3FD77, A0A0D3FKI3, A0A0D3FKJ3, A0A0D3FRE1, A0A0D3FSJ4, A0A0D3FSJ6, A0A0D3FSK1, A0A0D3GB77, A0A0D3GBF0, A0A0D3GIM0, A0A0D3GJ51, A0A0D3GVJ9, A0A0D3H8A5, A0A0D3HRV5, A0A0D3HV01
Response to insect, and Parallel beta-helix repeat: A0A0D3FD77, A0A0D3FKI3, A0A0D3FKJ3, A0A0D3FRE1, A0A0D3FSJ4, A0A0D3FSJ6, A0A0D3FSK1, A0A0D3GBF0, A0A0D3GJ51, A0A0D3HRV5, A0A0D3HV01
Response to insect, and Cyanoamino acid metabolism: A0A0D3FKI3, A0A0D3FKJ3, A0A0D3FRE1, A0A0D3FSJ4, A0A0D3FSJ6, A0A0D3HV01
Calcium-binding protein KIC/PBP1/KRP1, and NAF domain: A0A0D3EYT1, A0A0D3FI97, A0A0D3G9Q8, A0A0D3GK13, A0A0D3H7Q4
Mixed, incl. GDSL lipase/esterase-like, plant, and Guanine transport: A0A0D3EPL6, A0A0D3ERW6, A0A0D3ETZ8, A0A0D3EVV2, A0A0D3EWG9, A0A0D3EWN7, A0A0D3EZX2, A0A0D3F1E6, A0A0D3F3L9, A0A0D3F3W0, A0A0D3F681, A0A0D3F7G1, A0A0D3FA44, A0A0D3FA89, A0A0D3FAV1, A0A0D3FJJ9, A0A0D3FKA8, A0A0D3FKX1, A0A0D3FMP8, A0A0D3FPK5, A0A0D3FTH4, A0A0D3FUH6, A0A0D3FVQ9, A0A0D3FZI8, A0A0D3G1Y8, A0A0D3G369, A0A0D3G3T4, A0A0D3G4F3, A0A0D3G673, A0A0D3G9U1, A0A0D3GAY5, A0A0D3GEJ7, A0A0D3GG22, A0A0D3GHF1, A0A0D3GHF3, A0A0D3GHV6, A0A0D3GJ47, A0A0D3GL04, A0A0D3GMK9, A0A0D3GN20, A0A0D3GNP1, A0A0D3GQW4, A0A0D3GXE5, A0A0D3H3V9, A0A0D3H994, A0A0D3H9H5, A0A0D3HA25, A0A0D3HD41, A0A0D3HFL3, A0A0D3HL54, A0A0D3HL56, A0A0D3HLC8, A0A0D3HMC8, A0A0D3HP77, A0A0D3HP84, A0A0D3HT32, A0A0D3HT91, A0A0D3HTH9, A0A0D3HW59, A0A0D3HX16
Mixed, incl. GDSL lipase/esterase-like, plant, and Guanine transport: A0A0D3EPL6, A0A0D3ERW6, A0A0D3ETZ8, A0A0D3EVV2, A0A0D3EWG9, A0A0D3EWN7, A0A0D3EZX2, A0A0D3F1E6, A0A0D3F3W0, A0A0D3F681, A0A0D3FA44, A0A0D3FA89, A0A0D3FAV1, A0A0D3FKA8, A0A0D3FKX1, A0A0D3FMP8, A0A0D3FPK5, A0A0D3FTH4, A0A0D3FUH6, A0A0D3FVQ9, A0A0D3FZI8, A0A0D3G1Y8, A0A0D3G369, A0A0D3G3T4, A0A0D3G4F3, A0A0D3G673, A0A0D3G9U1, A0A0D3GAY5, A0A0D3GEJ7, A0A0D3GG22, A0A0D3GHF3, A0A0D3GHV6, A0A0D3GJ47, A0A0D3GMK9, A0A0D3GN20, A0A0D3GNP1, A0A0D3GQW4, A0A0D3GXE5, A0A0D3H3V9, A0A0D3H994, A0A0D3H9H5, A0A0D3HA25, A0A0D3HD41, A0A0D3HFL3, A0A0D3HL54, A0A0D3HL56, A0A0D3HLC8, A0A0D3HP77, A0A0D3HP84, A0A0D3HT32, A0A0D3HT91, A0A0D3HTH9, A0A0D3HW59, A0A0D3HX16
Mixed, incl. GDSL lipase/esterase-like, plant, and E3 ubiquitin-protein ligase PUB22/23/24-like: A0A0D3EPL6, A0A0D3ERW6, A0A0D3ETZ8, A0A0D3EVV2, A0A0D3EWN7, A0A0D3EZX2, A0A0D3F1E6, A0A0D3F3W0, A0A0D3F681, A0A0D3FA44, A0A0D3FKA8, A0A0D3FKX1, A0A0D3FMP8, A0A0D3FPK5, A0A0D3FTH4, A0A0D3FVQ9, A0A0D3FZI8, A0A0D3G1Y8, A0A0D3G4F3, A0A0D3G9U1, A0A0D3GEJ7, A0A0D3GG22, A0A0D3GHF3, A0A0D3GHV6, A0A0D3GJ47, A0A0D3GN20, A0A0D3GNP1, A0A0D3GQW4, A0A0D3H3V9, A0A0D3H994, A0A0D3H9H5, A0A0D3HA25, A0A0D3HFL3, A0A0D3HP77, A0A0D3HP84, A0A0D3HT32, A0A0D3HT91, A0A0D3HTH9, A0A0D3HX16
Mixed, incl. GDSL lipase/esterase-like, plant, and Respiratory burst: A0A0D3EPL6, A0A0D3ERW6, A0A0D3ETZ8, A0A0D3EVV2, A0A0D3EWN7, A0A0D3EZX2, A0A0D3F1E6, A0A0D3FA44, A0A0D3FKA8, A0A0D3FKX1, A0A0D3FMP8, A0A0D3FPK5, A0A0D3FTH4, A0A0D3FVQ9, A0A0D3FZI8, A0A0D3G1Y8, A0A0D3G4F3, A0A0D3G9U1, A0A0D3GEJ7, A0A0D3GG22, A0A0D3GHF3, A0A0D3GHV6, A0A0D3GJ47, A0A0D3GN20, A0A0D3GNP1, A0A0D3GQW4, A0A0D3H3V9, A0A0D3H994, A0A0D3H9H5, A0A0D3HA25, A0A0D3HP77, A0A0D3HP84, A0A0D3HT91
Mixed, incl. GDSL lipase/esterase-like, plant, and Respiratory burst: A0A0D3EPL6, A0A0D3ERW6, A0A0D3ETZ8, A0A0D3EVV2, A0A0D3EWN7, A0A0D3EZX2, A0A0D3F1E6, A0A0D3FA44, A0A0D3FKA8, A0A0D3FKX1, A0A0D3FMP8, A0A0D3FPK5, A0A0D3FVQ9, A0A0D3FZI8, A0A0D3G4F3, A0A0D3G9U1, A0A0D3GEJ7, A0A0D3GG22, A0A0D3GHF3, A0A0D3GHV6, A0A0D3GN20, A0A0D3GQW4, A0A0D3H3V9, A0A0D3H994, A0A0D3H9H5, A0A0D3HA25, A0A0D3HP84
Mixed, incl. GDSL lipase/esterase-like, plant, and PLD-regulated protein1-like: A0A0D3EPL6, A0A0D3ERW6, A0A0D3ETZ8, A0A0D3EVV2, A0A0D3EWN7, A0A0D3EZX2, A0A0D3F1E6, A0A0D3FA44, A0A0D3FKA8, A0A0D3FPK5, A0A0D3FZI8, A0A0D3G4F3, A0A0D3G9U1, A0A0D3GEJ7, A0A0D3GHF3, A0A0D3GHV6, A0A0D3GN20, A0A0D3H3V9, A0A0D3H994, A0A0D3H9H5, A0A0D3HP84
GDSL lipase/esterase-like, plant, and PLD-regulated protein1-like: A0A0D3ERW6, A0A0D3ETZ8, A0A0D3EVV2, A0A0D3EWN7, A0A0D3EZX2, A0A0D3F1E6, A0A0D3FKA8, A0A0D3FPK5, A0A0D3FZI8, A0A0D3G4F3, A0A0D3G9U1, A0A0D3GEJ7, A0A0D3GHF3, A0A0D3GN20, A0A0D3H3V9, A0A0D3H9H5
Mixed, incl. PLD-regulated protein1-like, and Lipase, GDSL, active site: A0A0D3ETZ8, A0A0D3F1E6, A0A0D3FPK5, A0A0D3FZI8, A0A0D3G4F3, A0A0D3G9U1, A0A0D3GEJ7, A0A0D3GHF3, A0A0D3GN20, A0A0D3H9H5
Mixed, incl. PLD-regulated protein1-like, and Domain of unknown function DUF630: A0A0D3ETZ8, A0A0D3F1E6, A0A0D3G9U1, A0A0D3GEJ7, A0A0D3GHF3
Inorganic cation import across plasma membrane, and Calcineurin B-like: A0A0D3ET68, A0A0D3EY77, A0A0D3GIH6, A0A0D3GMC1, A0A0D3HGQ0, A0A0D3HX95
Guanine transport, and Pyrimidine nucleobase salvage: A0A0D3EWG9, A0A0D3FAV1, A0A0D3G3T4, A0A0D3G673, A0A0D3GAY5, A0A0D3GXE5, A0A0D3HD41, A0A0D3HL54, A0A0D3HL56, A0A0D3HW59
Guanine transport: A0A0D3EWG9, A0A0D3FAV1, A0A0D3G673, A0A0D3HL54, A0A0D3HW59
GDSL lipase/esterase-like, plant, and Cutin biosynthetic process: A0A0D3F3L9, A0A0D3F7G1, A0A0D3FJJ9, A0A0D3GHF1, A0A0D3GL04, A0A0D3HMC8
Mixed, incl. Flavonoid biosynthesis, and Phosphoglycerate/bisphosphoglycerate mutase, active site: A0A0D3ELB1, A0A0D3ELB3, A0A0D3ESW2, A0A0D3ETR0, A0A0D3F5G3, A0A0D3FKZ5, A0A0D3FL50, A0A0D3FM69, A0A0D3FQK6, A0A0D3FQK8, A0A0D3GA06, A0A0D3GA07, A0A0D3GBX2, A0A0D3GNP2, A0A0D3GNP4, A0A0D3GNP5, A0A0D3GVI7, A0A0D3HX87
Mixed, incl. DNA methylase, N-6 adenine-specific, conserved site, and Flavonoid biosynthesis: A0A0D3ELB1, A0A0D3ELB3, A0A0D3ESW2, A0A0D3ETR0, A0A0D3F5G3, A0A0D3FKZ5, A0A0D3FQK6, A0A0D3FQK8, A0A0D3GA06, A0A0D3GA07, A0A0D3GNP4, A0A0D3GVI7, A0A0D3HX87
Flavonoid biosynthesis, and Sesquiterpenoid and triterpenoid biosynthesis: A0A0D3ELB1, A0A0D3ELB3, A0A0D3ETR0, A0A0D3FKZ5, A0A0D3FQK6, A0A0D3FQK8, A0A0D3GA06, A0A0D3HX87
DNA methylase, N-6 adenine-specific, conserved site, and Cytochrome P450, conserved site: A0A0D3ESW2, A0A0D3F5G3, A0A0D3GA07, A0A0D3GNP4, A0A0D3GVI7
Carotenoid biosynthesis, and Carotenoid catabolic process: A0A0D3EQ99, A0A0D3EQI1, A0A0D3ETY0, A0A0D3EYD8, A0A0D3F1U6, A0A0D3F9F0, A0A0D3FC36, A0A0D3FD80, A0A0D3FEP6, A0A0D3FIZ8, A0A0D3FK75, A0A0D3FLR6, A0A0D3FQI5, A0A0D3FR77, A0A0D3FUZ0, A0A0D3FWF8, A0A0D3FYN5, A0A0D3FZA1, A0A0D3GCZ5, A0A0D3GDP9, A0A0D3GME2, A0A0D3GNH4, A0A0D3GQ44, A0A0D3GZK2, A0A0D3GZK6, A0A0D3GZK7, A0A0D3H107, A0A0D3H551, A0A0D3HBM6, A0A0D3HCR1, A0A0D3HFZ1, A0A0D3HFZ2, A0A0D3HG96, A0A0D3HN76, A0A0D3HNH0, A0A0D3HT09, A0A0D3HTK8, A0A0D3HU66, A0A0D3HWT7, A0A0D3HWZ4, A0A0D3HX89
Carotenoid biosynthesis: A0A0D3EQI1, A0A0D3F1U6, A0A0D3F9F0, A0A0D3FC36, A0A0D3FD80, A0A0D3FEP6, A0A0D3FIZ8, A0A0D3FLR6, A0A0D3FQI5, A0A0D3FR77, A0A0D3FUZ0, A0A0D3FWF8, A0A0D3FZA1, A0A0D3GDP9, A0A0D3GME2, A0A0D3GNH4, A0A0D3GQ44, A0A0D3GZK6, A0A0D3H107, A0A0D3H551, A0A0D3HBM6, A0A0D3HFZ1, A0A0D3HFZ2, A0A0D3HG96, A0A0D3HN76, A0A0D3HNH0, A0A0D3HT09, A0A0D3HTK8, A0A0D3HU66, A0A0D3HWT7, A0A0D3HWZ4, A0A0D3HX89
Carotenoid biosynthesis: A0A0D3EQI1, A0A0D3F1U6, A0A0D3FC36, A0A0D3FD80, A0A0D3FEP6, A0A0D3FIZ8, A0A0D3FR77, A0A0D3FUZ0, A0A0D3FWF8, A0A0D3FZA1, A0A0D3GDP9, A0A0D3GNH4, A0A0D3GQ44, A0A0D3HFZ1, A0A0D3HFZ2, A0A0D3HG96, A0A0D3HN76, A0A0D3HNH0, A0A0D3HTK8, A0A0D3HWZ4, A0A0D3HX89
Xanthophyll biosynthetic process, and Xanthophyll cycle: A0A0D3F1U6, A0A0D3FC36, A0A0D3FD80, A0A0D3FIZ8, A0A0D3FUZ0, A0A0D3FWF8, A0A0D3FZA1, A0A0D3HFZ1, A0A0D3HFZ2, A0A0D3HG96, A0A0D3HNH0
Xanthophyll biosynthetic process: A0A0D3F1U6, A0A0D3FC36, A0A0D3FD80, A0A0D3FUZ0, A0A0D3FWF8, A0A0D3HFZ1
Terpene biosynthetic process, and Prolycopene isomerase-like: A0A0D3FEP6, A0A0D3FR77, A0A0D3GNH4, A0A0D3HTK8, A0A0D3HWZ4
9-cis-epoxycarotenoid dioxygenase activity, and Response to fructose: A0A0D3F9F0, A0A0D3FLR6, A0A0D3FQI5, A0A0D3H107, A0A0D3HT09, A0A0D3HWT7
Strigolactone metabolic process, and Negative regulation of seed germination: A0A0D3EQ99, A0A0D3ETY0, A0A0D3FK75, A0A0D3FYN5, A0A0D3GCZ5
Porphyrin-containing compound biosynthetic process, and Chlorophyll catabolic process: A0A0D3EKX5, A0A0D3ELA7, A0A0D3EME6, A0A0D3EMN3, A0A0D3ERD0, A0A0D3ERI3, A0A0D3F0G2, A0A0D3F181, A0A0D3F3Q9, A0A0D3F3R0, A0A0D3F3R1, A0A0D3FAF0, A0A0D3FDN1, A0A0D3FDN3, A0A0D3FDS7, A0A0D3FER4, A0A0D3FHW8, A0A0D3FHX0, A0A0D3FI84, A0A0D3FI98, A0A0D3FIH0, A0A0D3FKF7, A0A0D3FLY4, A0A0D3FRS0, A0A0D3FTI5, A0A0D3FU67, A0A0D3FXB9, A0A0D3G071, A0A0D3G083, A0A0D3G1R6, A0A0D3G247, A0A0D3G6E3, A0A0D3G6L7, A0A0D3G8B9, A0A0D3GCY8, A0A0D3GGF5, A0A0D3GI37, A0A0D3GID7, A0A0D3GKJ6, A0A0D3GUG3, A0A0D3GUG5, A0A0D3H2I6, A0A0D3H4V2, A0A0D3H4W6, A0A0D3H9B2, A0A0D3HC00, A0A0D3HD69, A0A0D3HDQ9, A0A0D3HF66, A0A0D3HFC4, A0A0D3HGR6, A0A0D3HGS1, A0A0D3HQ09, A0A0D3HWE5
Heme biosynthetic process, and Magnesium chelatase activity: A0A0D3EMN3, A0A0D3ERD0, A0A0D3ERI3, A0A0D3F0G2, A0A0D3F181, A0A0D3FDN1, A0A0D3FDN3, A0A0D3FHW8, A0A0D3FHX0, A0A0D3FI84, A0A0D3FI98, A0A0D3FKF7, A0A0D3FRS0, A0A0D3FTI5, A0A0D3FXB9, A0A0D3G071, A0A0D3G6L7, A0A0D3G8B9, A0A0D3GCY8, A0A0D3GI37, A0A0D3GID7, A0A0D3GKJ6, A0A0D3GUG3, A0A0D3GUG5, A0A0D3H2I6, A0A0D3H4V2, A0A0D3H4W6, A0A0D3HFC4, A0A0D3HQ09
Mixed, incl. NAF domain, and Red chlorophyll catabolite reductase: A0A0D3ERV0, A0A0D3EVP4, A0A0D3F001, A0A0D3F1K0, A0A0D3F917, A0A0D3FHU1, A0A0D3FLG6, A0A0D3FPJ4, A0A0D3FQK3, A0A0D3FQU9, A0A0D3FTM8, A0A0D3FZQ1, A0A0D3G2Y9, A0A0D3G9A5, A0A0D3GE56, A0A0D3GHL0, A0A0D3GNB1, A0A0D3GR61, A0A0D3GTL9, A0A0D3GV65, A0A0D3HD70, A0A0D3HD71, A0A0D3HHE7, A0A0D3HKN9, A0A0D3HQM1, A0A0D3HS25, A0A0D3HWE1, A0A0D3HWI4
Heme biosynthesis, and Magnesium chelatase activity: A0A0D3EMN3, A0A0D3ERD0, A0A0D3FHW8, A0A0D3FHX0, A0A0D3FI84, A0A0D3FI98, A0A0D3FKF7, A0A0D3FRS0, A0A0D3FTI5, A0A0D3FXB9, A0A0D3G071, A0A0D3G6L7, A0A0D3GID7, A0A0D3GUG3, A0A0D3GUG5, A0A0D3H4V2, A0A0D3H4W6, A0A0D3HQ09
